Ubiquinone biosynthesis in Desulfosarcina alkanivorans

Class: Cofactor biosynthesis. Proteins placed by automatic annotation (unreviewed entries).

Member: demethylmenaquinone methyltransferase (EC 2.1.1.163). Genes: ubiE_2 (DSCA_41930, A0A5K7YPE2), ubiE_1 (DSCA_29570, A0A5K7YWH0)
  a 2-demethylmenaquinol + S-adenosyl-L-methionine = a menaquinol + S-adenosyl-L-homocysteine + H(+) [RHEA:42640]
Other members. Genes: ubiG (DSCA_29560, A0A5K7YIP1)
